Heparin biosynthesis in Zapornia atra

Class: Glycan metabolism. Proteins placed by automatic annotation (unreviewed entries).

Member: heparosan-N-sulfate-glucuronate 5-epimerase (EC 5.1.3.17). Genes: Glce (ZAPATR_R04040, A0A7L3FJ72)
  [heparosan-N-sulfate](n) = [heparan-N-sulfate](n) [RHEA:20197]
Member: [heparan sulfate]-glucosamine N-sulfotransferase (EC 2.8.2.8). Genes: Ndst1 (ZAPATR_R07211, A0A7L3FME7)
  alpha-D-glucosaminyl-[heparan sulfate](n) + 3'-phosphoadenylyl sulfate = N-sulfo-alpha-D-glucosaminyl-[heparan sulfate](n) + adenosine 3',5'-bisphosphate + 2 H(+) [RHEA:21980]
Other members. Genes: Ndst2 (ZAPATR_R05699, A0A7L3FE22), Ndst3 (ZAPATR_R00372, A0A7L3FRT9)
